A KEGG organism pathway
Organism: Chloracidobacterium thermophilum (Prokaryotes > Bacteria > Acidobacteriota > Chloracidobacterium)
The steps and any description are KEGG's general ones. This genome's genes are matched to them by orthology.

[Reactions]
  (3S,6R)-6-Isopropenyl-3-methyl-2-oxo-oxepanone => (5R)-6-Hydroxy-5-isopropenyl-2-methylhexanoate. (3S,6R)-6-Isopropenyl-3-methyl-2-oxo-oxepanone + H2O <=> (5R)-6-Hydroxy-5-isopropenyl-2-methylhexanoate (R06391, EC 3.1.1.83). Catalysed by epsilon-lactone hydrolase: Cabther_B0566.
  (4R,7R)-4-Isopropenyl-7-methyl-2-oxo-oxepanone => (3R)-6-Hydroxy-3-isopropenyl-heptanoate. (4R,7R)-4-Isopropenyl-7-methyl-2-oxo-oxepanone + H2O <=> (3R)-6-Hydroxy-3-isopropenyl-heptanoate (R06390, EC 3.1.1.83). Catalysed by epsilon-lactone hydrolase: Cabther_B0566.
  Perillyl aldehyde => Perillic acid. Perillyl aldehyde + H2O + NAD+ <=> Perillic acid + NADH + H+ (R06366, EC 1.2.1.3). Catalysed by aldehyde dehydrogenase (NAD+): Cabther_B0254.
  (3S,6S)-6-Isopropenyl-3-methyl-2-oxo-oxepanone => (5S)-6-Hydroxy-5-isopropenyl-2-methylhexanoate. (3S,6S)-6-Isopropenyl-3-methyl-2-oxo-oxepanone + H2O <=> (5S)-6-Hydroxy-5-isopropenyl-2-methylhexanoate (R06393, EC 3.1.1.83). Catalysed by epsilon-lactone hydrolase: Cabther_B0566.
  (4S,7R)-4-Isopropenyl-7-methyl-2-oxo-oxepanone => (3S)-6-Hydroxy-3-isopropenyl-heptanoate. (4S,7R)-4-Isopropenyl-7-methyl-2-oxo-oxepanone + H2O <=> (3S)-6-Hydroxy-3-isopropenyl-heptanoate (R06392, EC 3.1.1.83). Catalysed by epsilon-lactone hydrolase: Cabther_B0566.

Name of this pathway: Limonene and pinene degradation - Chloracidobacterium thermophilum
KEGG pathway ctm00903
Class: Metabolism > Metabolism of terpenoids and polyketides
